Gluconeogenesis in Pseudomonas batumici

Class: Carbohydrate biosynthesis. Proteins placed by automatic annotation (unreviewed entries).

Member: pyruvate, water dikinase (EC 2.7.9.2). Genes: UCMB321_1788 (A0A0C2II39)
  pyruvate + ATP + H2O = phosphoenolpyruvate + AMP + phosphate + 2 H(+) [RHEA:11364]
Member: glucose-6-phosphate isomerase (EC 5.3.1.9). Genes: pgi (UCMB321_0873, A0A0C2EH73)
  alpha-D-glucose 6-phosphate = beta-D-fructose 6-phosphate [RHEA:11816]
Member: triose-phosphate isomerase (EC 5.3.1.1). Genes: tpiA (UCMB321_0858, A0A0C2EH58)
  D-glyceraldehyde 3-phosphate = dihydroxyacetone phosphate [RHEA:18585]
Member: phosphoenolpyruvate carboxykinase (ATP) (EC 4.1.1.49). Genes: pckA (UCMB321_5229, A0A0C2HUT2)
  oxaloacetate + ATP = phosphoenolpyruvate + ADP + CO2 [RHEA:18617]
